Gut microbiome atlas model msp_1830: Glutathione metabolism
Organism: unclassified Muribaculaceae (metagenomic species pangenome msp_1830)
4 reactions.
The model file names no subsystems; reactions are grouped by the subsystem or pathway that their identifiers have in BiGG, VMH, KEGG or MetaCyc, so a group may be only a fragment of its pathway.

1. glutathione hydralase (periplasmic), EC 2.3.2.2, 3.4.11.4
   H2O + GSH ⇌ L-Glutamate + Cys-Gly  (cytosol)

2. membrane alanyl aminopeptidase, EC 3.4.11.2, 3.4.11.1, 3.4.11.23, 3.4.13.3
   H2O + Cys-Gly ⇌ Glycine + L-Cysteine  (cytosol)

3. 2'-deoxyribonucleoside-diphosphate:tryparedoxin-disulfide, EC 1.17.4.1
   H2O + 2'-Deoxyribonucleoside diphosphate + Tryparedoxin disulfide → 2 H+ + Ribonucleoside diphosphate + Tryparedoxin  (cytosol)

4. 2'-deoxyribonucleoside-diphosphate:trypanothione-disulfide, EC 1.17.4.1
   TSH + Ribonucleoside diphosphate → H2O + TSST + 2'-Deoxyribonucleoside diphosphate  (cytosol)